Organism: Saccharopolyspora erythraea NRRL 2338, genome GCF_000062885.1 (Actinomycetota); 12 of 18 orthologous groups of one pathway present.

- Pgi, Glucose-6-phosphate isomerase (COG0166; EC 5.3.1.9): SACE_RS10555 (WP_009942963.1, 547 aa)
  alpha-D-glucose 6-phosphate = beta-D-fructose 6-phosphate
- OxdD, Oxalate decarboxylase/archaeal phosphoglucose isomerase (COG2140; EC 5.3.1.9): SACE_RS06050 (WP_009945422.1, 179 aa)
  alpha-D-glucose 6-phosphate = beta-D-fructose 6-phosphate
- PfkA, 6-phosphofructokinase, ATP- or PPi-dependent (COG0205; EC 2.7.1.11;EC 2.7.1.90): SACE_RS08385 (WP_009943838.1, 341 aa)
  beta-D-fructose 6-phosphate + ATP = beta-D-fructose 1,6-bisphosphate + ADP + H(+); beta-D-fructose 6-phosphate + diphosphate = beta-D-fructose 1,6-bisphosphate + phosphate + H(+)
- RbsK, 6-phosphofructokinase, ribokinase family (COG0524; EC 2.7.1.11): SACE_RS03185 (WP_009950025.1, 309 aa), SACE_RS05995 (WP_009945438.1, 283 aa), SACE_RS06205 (WP_029621514.1, 299 aa), SACE_RS08150 (WP_044547824.1, 309 aa), SACE_RS15670 (WP_009945581.1, 309 aa), SACE_RS18905 (WP_011874185.1, 324 aa), SACE_RS23930 (WP_011874517.1, 323 aa), SACE_RS25045 (WP_009942426.1, 319 aa), SACE_RS28655 (WP_011874903.1, 320 aa)
  beta-D-fructose 6-phosphate + ATP = beta-D-fructose 1,6-bisphosphate + ADP + H(+)
- Fba, Fructose bisphosphate aldolase, class II (COG0191; EC 4.1.2.13): SACE_RS30355 (WP_009950605.1, 282 aa), SACE_RS34660 (WP_009944561.1, 344 aa)
  beta-D-fructose 1,6-bisphosphate = D-glyceraldehyde 3-phosphate + dihydroxyacetone phosphate
- FbaB, Fructose bisphosphate aldolase, class IA (COG1830; EC 4.1.2.13): SACE_RS25040 (WP_009942427.1, 294 aa)
  beta-D-fructose 1,6-bisphosphate = D-glyceraldehyde 3-phosphate + dihydroxyacetone phosphate
- TpiA, Triosephosphate isomerase (COG0149; EC 5.3.1.1): SACE_RS10490 (WP_009942975.1, 261 aa)
  D-glyceraldehyde 3-phosphate = dihydroxyacetone phosphate
- GapA, Glyceraldehyde-3-phosphate dehydrogenase (COG0057; EC 1.2.1.12): SACE_RS10480 (WP_009942977.1, 336 aa)
  D-glyceraldehyde 3-phosphate + phosphate + NAD(+) = (2R)-3-phospho-glyceroyl phosphate + NADH + H(+)
- Pgk, 3-phosphoglycerate kinase (COG0126; EC 2.7.2.3): SACE_RS10485 (WP_009942976.1, 400 aa)
  (2R)-3-phosphoglycerate + ATP = (2R)-3-phospho-glyceroyl phosphate + ADP
- GpmA, Phosphoglycerate mutase, BPG-dependent (COG0588; EC 5.4.2.11): SACE_RS33585 (WP_009943963.1, 246 aa)
  (2R)-2-phosphoglycerate = (2R)-3-phosphoglycerate
- Eno, Enolase (COG0148; EC 4.2.1.11): SACE_RS04135 (WP_009944223.1, 428 aa)
  (2R)-2-phosphoglycerate = phosphoenolpyruvate + H2O
- PykF, Pyruvate kinase (COG0469; EC 2.7.1.40): SACE_RS27410 (WP_009948113.1, 473 aa)
  pyruvate + ATP = phosphoenolpyruvate + ADP + H(+)
Not found in this genome: Glk (COG0837), Hxk (COG5026), Pfk2 (COG4809), Fba1 (COG3588), GpmI (COG0696), ApgM (COG3635)

Pathway or system: Glycolysis.
